Pathway: Glycosaminoglycan biosynthesis - chondroitin sulfate / dermatan sulfate - Pieris napi (green-veined white)
KEGG pathway pnap00532
Organism: Pieris napi (green-veined white) (Eukaryotes > Animals > Insects > Lepidoptera)
Derived from the reference map by orthology, which does not show that the pathway is active here.
Class: Metabolism > Glycan biosynthesis and metabolism

Glycosaminoglycan biosynthesis, linkage tetrasaccharide (module M00057, complete in this genome):
1. [Protein]-L-serine => (Xyl)1 (Ser)1. UDP-D-xylose + [Protein]-L-serine <=> UDP + G00154 (R05925, EC 2.4.2.26). Catalysed by protein xylosyltransferase: oxt (125049939).
2. (Xyl)1 (Ser)1 => (Gal)1 (Xyl)1 (Ser)1. UDP-D-galactose + G00154 <=> UDP + G00155 (R05926, EC 2.4.1.133). Catalysed by xylosylprotein 4-beta-galactosyltransferase: 125063476.
3. (Gal)1 (Xyl)1 (Ser)1 => (Gal)2 (Xyl)1 (Ser)1. UDP-D-galactose + G00155 <=> UDP + G00156 (R05927, EC 2.4.1.134). Catalysed by galactosylxylosylprotein 3-beta-galactosyltransferase: beta3GalTII (125061803).
4. (Gal)2 (Xyl)1 (Ser)1 => (Gal)2 (GlcA)1 (Xyl)1 (Ser)1. UDP-D-glucuronate + G00156 <=> UDP + G00157 (R05928, EC 2.4.1.135). Catalysed by galactosylgalactosylxylosylprotein 3-beta-glucuronosyltransferase 3: GlcAT-I (125057290).

Glycosaminoglycan biosynthesis, chondroitin sulfate backbone (module M00058, partly present):
1. (Gal)2 (GlcA)1 (Xyl)1 (Ser)1 => (Gal)2 (GalNAc)1 (GlcA)1 (Xyl)1 (Ser)1. Reaction R05929. No gene is listed for this step.
2. (Gal)2 (GalNAc)1 (GlcA)1 (Xyl)1 (Ser)1 => (Gal)2 (GalNAc)1 (GlcA)2 (Xyl)1 (Ser)1. UDP-D-glucuronate + G00158 <=> UDP + G00159 (R05931, EC 2.4.1.226). Catalysed by chondroitin sulfate synthase: Chsy (125050702).
3. (Gal)2 (GalNAc)1 (GlcA)2 (Xyl)1 (Ser)1 => (Gal)2 (GalNAc)2 (GlcA)2 (Xyl)1 (Ser)1. UDP-N-acetyl-D-galactosamine + G00159 <=> UDP + G00160 (R05932, EC 2.4.1.175). Catalysed by chondroitin sulfate synthase: Chsy.

Other genes on the map:
  125055996: carbohydrate sulfotransferase 11 [K01017; EC 2.8.2.5]

Modules complete in this genome:
  Glycosaminoglycan biosynthesis, linkage tetrasaccharide (M00057)
